MapMan bin: Cell cycle organisation > DNA replication > initiation > GINS DNA replication fork maintenance complex > component SLD5
Species: Panicum hallii
Database: MapMan bin assignment (PLAZA 5.0)
Identifier: 13.2.2.5.4
Parent bin: Cell cycle organisation > DNA replication > initiation > GINS DNA replication fork maintenance complex

Genes assigned to this bin (1):
- Pahal.3G114700
